Pathway: Valine, leucine and isoleucine biosynthesis - Micromonospora robiginosa
KEGG pathway mfeu00290
Organism: Micromonospora robiginosa (Prokaryotes > Bacteria > Actinomycetota > Micromonospora)
Derived from the reference map by orthology, which does not show that the pathway is active here.
Class: Metabolism > Amino acid metabolism

[Valine/isoleucine biosynthesis, pyruvate => valine / 2-oxobutanoate => isoleucine (module M00019, complete in this genome)]
Step 1: Pyruvate => (S)-2-Acetolactate. (S)-2-Acetolactate + CO2 <=> 2 Pyruvate (R00226, EC 2.2.1.6). Catalysed by acetolactate synthase I/II/III large subunit: H1D33_13285; acetolactate synthase I/III small subunit: ilvN (H1D33_13290).
Step 2: (S)-2-Acetolactate <=> 3-Hydroxy-3-methyl-2-oxobutanoic acid (R05071, EC 1.1.1.86). Catalysed by ketol-acid reductoisomerase: ilvC (H1D33_13295).
Step 3: 3-Hydroxy-3-methyl-2-oxobutanoic acid <=> (R)-2,3-Dihydroxy-3-methylbutanoate. (R)-2,3-Dihydroxy-3-methylbutanoate + NADP+ <=> 3-Hydroxy-3-methyl-2-oxobutanoic acid + NADPH + H+ (R04440, EC 1.1.1.86). Catalysed by ketol-acid reductoisomerase: ilvC.
  Alternative to steps 2-3: (S)-2-Acetolactate => (R)-2,3-Dihydroxy-3-methylbutanoate. (R)-2,3-Dihydroxy-3-methylbutanoate + NADP+ <=> (S)-2-Acetolactate + NADPH + H+ (R04439, EC 1.1.1.86). Catalysed by ketol-acid reductoisomerase: ilvC.
Step 4: (R)-2,3-Dihydroxy-3-methylbutanoate => 3-Methyl-2-oxobutanoic acid. (R)-2,3-Dihydroxy-3-methylbutanoate <=> 3-Methyl-2-oxobutanoic acid + H2O (R04441, EC 4.2.1.9). Catalysed by dihydroxy-acid dehydratase: ilvD (H1D33_13275).
Step 5: 3-Methyl-2-oxobutanoic acid => L-Valine. L-Valine + 2-Oxoglutarate <=> 3-Methyl-2-oxobutanoic acid + L-Glutamate (R01214, EC 2.6.1.42). Catalysed by branched-chain amino acid aminotransferase: H1D33_13320.
Step 6: New starting compound: 2-Oxobutanoate => (S)-2-Aceto-2-hydroxybutanoate. Pyruvate + 2-Oxobutanoate <=> (S)-2-Aceto-2-hydroxybutanoate + CO2 (R08648, EC 2.2.1.6). Catalysed by acetolactate synthase I/II/III large subunit: H1D33_13285; acetolactate synthase I/III small subunit: ilvN.
Step 7: (S)-2-Aceto-2-hydroxybutanoate <=> (R)-3-Hydroxy-3-methyl-2-oxopentanoate (R05069, EC 1.1.1.86). Catalysed by ketol-acid reductoisomerase: ilvC.
Step 8: (R)-3-Hydroxy-3-methyl-2-oxopentanoate <=> (R)-2,3-Dihydroxy-3-methylpentanoate. (R)-2,3-Dihydroxy-3-methylpentanoate + NADP+ <=> (R)-3-Hydroxy-3-methyl-2-oxopentanoate + NADPH + H+ (R05068, EC 1.1.1.86). Catalysed by ketol-acid reductoisomerase: ilvC.
Step 9: (R)-2,3-Dihydroxy-3-methylpentanoate => (S)-3-Methyl-2-oxopentanoic acid. (R)-2,3-Dihydroxy-3-methylpentanoate <=> (S)-3-Methyl-2-oxopentanoic acid + H2O (R05070, EC 4.2.1.9). Catalysed by dihydroxy-acid dehydratase: ilvD.
Step 10: (S)-3-Methyl-2-oxopentanoic acid => L-Isoleucine. L-Isoleucine + 2-Oxoglutarate <=> (S)-3-Methyl-2-oxopentanoic acid + L-Glutamate (R02199, EC 2.6.1.42). Catalysed by branched-chain amino acid aminotransferase: H1D33_13320.

[Leucine biosynthesis, 2-oxoisovalerate => 2-oxoisocaproate (module M00432, complete in this genome)]
Step 1: 3-Methyl-2-oxobutanoic acid + Acetyl-CoA => alpha-Isopropylmalate. alpha-Isopropylmalate + CoA <=> Acetyl-CoA + 3-Methyl-2-oxobutanoic acid + H2O (R01213, EC 2.3.3.13). Catalysed by 2-isopropylmalate synthase: leuA (H1D33_05750), cimA (H1D33_13335).
Step 2: alpha-Isopropylmalate <=> (2R,3S)-3-Isopropylmalate. alpha-Isopropylmalate <=> 2-Isopropylmaleate + H2O (R03968, EC 4.2.1.33). Catalysed by 3-isopropylmalate/(R)-2-methylmalate dehydratase large subunit: leuC (H1D33_13425); 3-isopropylmalate/(R)-2-methylmalate dehydratase small subunit: leuD (H1D33_13430). Then: (2R,3S)-3-Isopropylmalate <=> 2-Isopropylmaleate + H2O (R04001, EC 4.2.1.33). Catalysed by 3-isopropylmalate/(R)-2-methylmalate dehydratase large subunit: leuC; 3-isopropylmalate/(R)-2-methylmalate dehydratase small subunit: leuD.
Step 3: (2R,3S)-3-Isopropylmalate => 4-Methyl-2-oxopentanoate. (2R,3S)-3-Isopropylmalate + NAD+ <=> (2S)-2-Isopropyl-3-oxosuccinate + NADH + H+ (R04426, EC 1.1.1.85). Catalysed by 3-isopropylmalate dehydrogenase: H1D33_13315. Then: 4-Methyl-2-oxopentanoate + CO2 <=> (2S)-2-Isopropyl-3-oxosuccinate (R01652). Non-enzymatic.

[Isoleucine biosynthesis, pyruvate => 2-oxobutanoate (module M00535, partly present)]
Step 1: Pyruvate => (R)-2-Methylmalate. Reaction R07399. No gene is listed for this step.
Step 2: (R)-2-Methylmalate => 2-Methylmaleate. (R)-2-Methylmalate <=> 2-Methylmaleate + H2O (R03896, EC 4.2.1.35). Catalysed by 3-isopropylmalate/(R)-2-methylmalate dehydratase large subunit: leuC; 3-isopropylmalate/(R)-2-methylmalate dehydratase small subunit: leuD.
Step 3: 2-Methylmaleate => D-erythro-3-Methylmalate. 2-Methylmaleate + H2O <=> D-erythro-3-Methylmalate (R03898, EC 4.2.1.35). Catalysed by 3-isopropylmalate/(R)-2-methylmalate dehydratase large subunit: leuC; 3-isopropylmalate/(R)-2-methylmalate dehydratase small subunit: leuD.
Step 4: D-erythro-3-Methylmalate => 2-Oxobutanoate. 2-Oxobutanoate + CO2 + NADH + H+ <=> D-erythro-3-Methylmalate + NAD+ (R00994, EC 1.1.1.85). Catalysed by 3-isopropylmalate dehydrogenase: H1D33_13315.

[Further reactions]
  L-Threonine => 2-Oxobutanoate. L-Threonine <=> 2-Oxobutanoate + Ammonia (R00996, EC 4.3.1.19). Catalysed by threonine dehydratase: H1D33_08405, ilvA (H1D33_11245).
  L-Leucine <=> 4-Methyl-2-oxopentanoate. L-Leucine + 2-Oxoglutarate <=> 4-Methyl-2-oxopentanoate + L-Glutamate (R01090, EC 2.6.1.42). Catalysed by branched-chain amino acid aminotransferase: H1D33_13320.

[Modules complete in this genome]
  Valine/isoleucine biosynthesis, pyruvate => valine / 2-oxobutanoate => isoleucine (M00019)
  Isoleucine biosynthesis, threonine => 2-oxobutanoate => isoleucine (M00570)
  Leucine biosynthesis, 2-oxoisovalerate => 2-oxoisocaproate (M00432)
